# Amino acid metabolism > biosynthesis > shikimate family > tryptophan > tryptophan synthase heterodimer

Organism: Oryza sativa Kitaake
Source: MapMan bin assignment (PLAZA 5.0)

Amino acid metabolism > biosynthesis > shikimate family > tryptophan > tryptophan synthase heterodimer > subunit alpha (5):
OsKitaake03g374900, OsKitaake03g374800, OsKitaake03g375100, OsKitaake07g053600, OsKitaake03g375000

Amino acid metabolism > biosynthesis > shikimate family > tryptophan > tryptophan synthase heterodimer > subunit beta (1):
- OsKitaake08g023500

Identifier: 4.1.5.3.5
Parent bin: Amino acid metabolism > biosynthesis > shikimate family > tryptophan
Child terms with annotated genes: Amino acid metabolism > biosynthesis > shikimate family > tryptophan > tryptophan synthase heterodimer > subunit alpha (5); Amino acid metabolism > biosynthesis > shikimate family > tryptophan > tryptophan synthase heterodimer > subunit beta (1)
